Histidine metabolism in Paraclostridium tenue
Subsystem of 1737.6 (emmamglass/ProbioticsAndWomensHealth), a genome-scale metabolic model of Paraclostridium tenue. It holds 10 reactions and 13 genes.
The model file names no subsystems; reactions are grouped by the subsystem or pathway that their identifiers have in BiGG, VMH, KEGG or MetaCyc, so a group may be only a fragment of its pathway.
The model names genes by KEGG entries, such as acf:AciM339_1462. These are probably homologs, not this organism's own genes.

1. 5-Formiminotetrahydrofolate:L-glutamate N-formiminotransferase (rxn01641_c), EC 2.1.2.5
   5-Formiminotetrahydrofolate + L-Glutamate <=> N-Formimino-L-glutamate + Tetrahydrofolate  (cytosol)
   Genes: acf:AciM339_1462 or bbau:AEM51_01765 or psor:RSJ16_02900

2. 4,5-Dihydro-4-oxo-5-imidazolepropanoate hydro-lyase (rxn02085_c), EC 4.2.1.49
   4-Imidazolone-5-propanoate <=> Urocanate + H2O  (cytosol)
   Genes: psor:RSJ16_02895

3. 4-imidazolone-5-propanoate amidohydrolase (rxn01642_c), EC 3.5.2.7
   H2O + 4-Imidazolone-5-propanoate => N-Formimino-L-glutamate  (cytosol)
   Genes: psor:RSJ16_02905

4. 5-Amino-2-oxopentanoate:2-oxoglutarate aminotransferase (rxn38148_c), EC 2.6.1.9
   imidazole acetol-phosphate + L-Glutamate <=> 2-Oxoglutarate + L-histidinol-phosphate  (cytosol)
   Genes: psor:RSJ16_13545

5. HISTIDPHOS-RXN (rxn30698_c), EC 3.1.3.15
   L-histidinol-phosphate + H2O => L-Histidinol + Phosphate  (cytosol)
   Genes: pchi:PC41400_25365 or psor:RSJ16_02950 or cpr:CPR_1040

6. Histidinol dehydrogenase (rxn19896_c), EC 1.1.1.23
   NAD + L-Histidinol <=> NADH + H+ + L-Histidinal  (cytosol)
   Genes: bcv:Bcav_2396

7. Histidinal dehydrogenase (rxn19892_c), EC 1.1.1.23
   L-Histidinal + H2O + NAD <=> L-Histidine + NADH + 2 H+  (cytosol)
   Genes: bcv:Bcav_2396

8. L-Histidine Ammonia-Lyase (Urocanate-Forming) (rxn00867_c), EC 4.3.1.3
   L-Histidine => Urocanate + NH3  (cytosol)
   Genes: psor:RSJ16_02890

9. L-Histidine Carboxy-Lyase (Histamine-Forming) (rxn32347_c), EC 4.1.1.22, 4.1.1.28
   H+ + L-Histidine => Histamine + CO2  (cytosol)
   Genes: psor:RSJ16_02400

10. Imidazole acetaldehyde:NAD+ oxidoreductase (rxn32516_c), EC 1.2.1.3
   Imidazole acetaldehyde + H2O + NAD <=> 4-Imidazoleacetate + NADH + 2 H+  (cytosol)
   Genes: psor:RSJ16_04475

Genes: pchi:PC41400_25365, psor:RSJ16_02950, cpr:CPR_1040, acf:AciM339_1462, bbau:AEM51_01765, psor:RSJ16_02900, bcv:Bcav_2396, psor:RSJ16_02895, psor:RSJ16_02890, psor:RSJ16_02905, psor:RSJ16_02400, psor:RSJ16_13545, psor:RSJ16_04475